Citric Acid Cycle in Ehrlichia canis str Jake
Subsystem of EMBL GEMs Ehrlichia canis str Jake, a genome-scale metabolic model of Ehrlichia canis str Jake. It holds 8 reactions and 7 genes.
The model file names no subsystems; reactions are grouped by the subsystem or pathway that their identifiers have in BiGG, VMH, KEGG or MetaCyc, so a group may be only a fragment of its pathway.

- Coenzyme A + S Succinyldihydrolipoamide → Succinyl-CoA + Dihydrolipoamide in the cytosol. Oxoglutarate dehydrogenase (dihydrolipoamide S-succinyltransferase) (EC 2.3.1.61), encoded by WP_011304965.1.
- ATP + Coenzyme A + Succinate ⇌ ADP + Phosphate + Succinyl-CoA in the cytosol. Succinyl-CoA synthetase (ADP-forming) (EC 6.2.1.5), encoded by WP_011304276.1 and WP_011304277.1.
- Fumarate + H2O ⇌ L-Malate in the cytosol. Fumarase (EC 4.2.1.2), encoded by WP_011304748.1.
- L-Malate + Nicotinamide adenine dinucleotide ⇌ H+ + Nicotinamide adenine dinucleotide - reduced + Oxaloacetate in the cytosol. Malate dehydrogenase (EC 1.1.1.37), encoded by WP_011304519.1.
- Acetyl-CoA + H2O + Oxaloacetate → Citrate + Coenzyme A + H+ in the cytosol. Citrate synthase (EC 2.3.3.3), encoded by WP_011304204.1.
- Citrate ⇌ Isocitrate in the cytosol. Aconitase (EC 4.2.1.3), encoded by WP_044262216.1.
- Cis-Aconitate + H2O ⇌ Isocitrate in the cytosol. Aconitase (half-reaction B, Isocitrate hydro-lyase) (EC 4.2.1.3), encoded by WP_044262216.1.
- Citrate ⇌ Cis-Aconitate + H2O in the cytosol. Aconitase (half-reaction A, Citrate hydro-lyase) (EC 4.2.1.3), encoded by WP_044262216.1.

Genes: WP_044262216.1, WP_011304965.1, WP_011304204.1, WP_011304748.1, WP_011304519.1, WP_011304276.1, WP_011304277.1